Organism: Paucilactobacillus wasatchensis. Proteins placed by automatic annotation (unreviewed entries).

Sub-pathway: UMP from uracil
Step 1 of 1: uracil phosphoribosyltransferase (EC 2.4.2.9). Genes: upp (WDC_0187, A0A0D1AC60)
  UMP + diphosphate = 5-phospho-alpha-D-ribose 1-diphosphate + uracil [RHEA:13017]

Sub-pathway: UMP from uridine
Step 1 of 1: uridine/cytidine kinase (EC 2.7.1.48). Genes: udk (WDC_0307, A0A0D1A8I2)
  cytidine + ATP = CMP + ADP + H(+) [RHEA:24674]
  uridine + ATP = UMP + ADP + H(+) [RHEA:16825]

Pathway: UMP biosynthesis via salvage pathway (pyrimidine metabolism) in Paucilactobacillus wasatchensis.
